Thymidylate biosynthesis in Olivibacter SDN3

Genome GCF_014334135.1 (Bacteroidota); 2 of 7 orthologous groups present.

- Dcd, dCTP deaminase (COG0717; EC 3.5.4.13): H8S90_RS03355 (WP_187341187.1, 178 aa)
- ThyA, Thymidylate synthase (COG0207; EC 2.1.1.45): H8S90_RS20595 (WP_187339681.1, 273 aa)
Not found in this genome: NrdD (COG1328), Dut (COG0756), Dut2 (COG4508), ThyX (COG1351), Tmk (COG0125)
